Organism: Streptomyces lydicus. Proteins placed by automatic annotation (unreviewed entries).

Sub-pathway: protein N(6)-(lipoyl)lysine from octanoyl-[acyl-carrier-protein]
Step 1 of 2: lipoyl(octanoyl) transferase (EC 2.3.1.181). Genes: lipB (SL103_08325, A0A1D7VHN1)
  octanoyl-[ACP] + L-lysyl-[protein] = N(6)-octanoyl-L-lysyl-[protein] + holo-[ACP] + H(+) [RHEA:17665]
Step 2 of 2: lipoyl synthase (EC 2.8.1.8). Genes: lipA (SL103_08320, A0A1D7VHN6)
  [[Fe-S] cluster scaffold protein carrying a second [4Fe-4S](2+) cluster] + N(6)-octanoyl-L-lysyl-[protein] + 2 oxidized [2Fe-2S]-[ferredoxin] + 2 S-adenosyl-L-methionine + 4 H(+) = [[Fe-S] cluster scaffold protein] + N(6)-[(R)-dihydrolipoyl]-L-lysyl-[protein] + 4 Fe(3+) + 2 hydrogen sulfide + 2 5'-deoxyadenosine + 2 L-methionine + 2 reduced [2Fe-2S]-[ferredoxin] [RHEA:16585]

Pathway: protein lipoylation via endogenous pathway (protein modification) in Streptomyces lydicus.
